Photosynthesis > photophosphorylation > photosystem II > assembly > assembly factor (PAM68)
Arabidopsis thaliana, MapMan bin assignment (PLAZA 5.0)

Identifier: 1.1.1.3.14
Parent bin: Photosynthesis > photophosphorylation > photosystem II > assembly

Genes assigned to this bin (2):
- AT5G52780 (transmembrane protein, putative (DUF3464))
- PAM68 (PAM68-like protein (DUF3464))
